Sellimonas intestinalis JCM 30749(T)
====================================

Carbohydrate-active enzymes of this genome, by CAZy family (locus or protein name [GenBank protein]).
Taxonomy ID: 1653434
Lineage: cellular organisms; Bacteria; Bacillati; Bacillota; Clostridia; Lachnospirales; Lachnospiraceae; Sellimonas
Glycoside Hydrolases (GH) in 46 proteins; GlycosylTransferases (GT) in 33 proteins; Carbohydrate Esterases (CE) in 6 proteins; Carbohydrate-Binding Modules (CBM) in 8 proteins

GH2
  ACI3DL_15550 [XKQ68414.1]
  ACI3DL_13245 [XKQ68003.1]
  ACI3DL_05275 [XKQ69417.1]
  ACI3DL_11925 [XKQ67763.1]
  ACI3DL_11625 [XKQ67704.1]
GH3
  ACI3DL_13640 [XKQ68076.1]
GH4
  ACI3DL_02765 [XKQ68947.1]
GH13
  ACI3DL_10670 [XKQ69960.1]
  ACI3DL_06485 [XKQ69639.1]
  ACI3DL_11260 [XKQ67635.1]
  ACI3DL_10935 (TreC) [XKQ67573.1]
GH18
  ACI3DL_13980 [XKQ68139.1]
GH20
  ACI3DL_13825 [XKQ68112.1]
GH25
  ACI3DL_04935 [XKQ69353.1]
GH31
  ACI3DL_13415 [XKQ68034.1]
  ACI3DL_00940 [XKQ68612.1]
  ACI3DL_01285 [XKQ68676.1]
GH32
  ACI3DL_06940 [XKQ69721.1]
  ACI3DL_12305 [XKQ67824.1]
GH36
  ACI3DL_14535 [XKQ68231.1]
  ACI3DL_11460 [XKQ67671.1]
  ACI3DL_11480 [XKQ67675.1]
  ACI3DL_10675 [XKQ67531.1]
GH38
  ACI3DL_00715 [XKQ68568.1]
GH42
  ACI3DL_13240 [XKQ68002.1]
GH43+CBM91
  ACI3DL_13530 [XKQ68054.1]
GH65
  ACI3DL_11620 [XKQ67703.1]
GH77
  ACI3DL_02965 (MalQ) [XKQ68985.1]
GH109
  ACI3DL_02495 [XKQ68894.1]
GH110
  ACI3DL_02490 [XKQ68893.1]
GH112
  ACI3DL_13610 (GnpA) [XKQ68070.1]
GH123
  ACI3DL_02540 [XKQ68903.1]
  ACI3DL_14175 [XKQ68176.1]
GH127
  ACI3DL_14135 [XKQ68168.1]
GH129
  ACI3DL_09265 [XKQ67267.1]
  ACI3DL_13515 [XKQ68051.1]
GH133
  ACI3DL_02955 [XKQ68983.1]
GH146
  ACI3DL_00710 [XKQ68567.1]
  ACI3DL_00985 [XKQ68621.1]
GH170
  ACI3DL_02795 [XKQ68953.1]
GH190
  ACI3DL_06630 [XKQ69668.1]
GT1
  ACI3DL_15360 [XKQ68378.1]
GT2
  ACI3DL_09235 [XKQ67261.1]
  ACI3DL_09055 [XKQ67232.1]
  ACI3DL_03440 [XKQ69071.1]
  ACI3DL_02625 [XKQ68920.1]
  ACI3DL_11330 [XKQ67648.1]
  ACI3DL_03420 [XKQ69067.1]
  ACI3DL_10350 [XKQ67476.1]
GT4
  ACI3DL_11125 [XKQ67610.1]
  ACI3DL_09245 [XKQ67263.1]
  ACI3DL_02730 [XKQ68940.1]
  ACI3DL_11360 (fragment) [XKQ67653.1]
  ACI3DL_03430 [XKQ69069.1]
  ACI3DL_11140 [XKQ67613.1]
  ACI3DL_11345 (fragment) [XKQ67650.1]
  ACI3DL_11365 (Cps2T) [XKQ67654.1]
  ACI3DL_03425 [XKQ69068.1]
  ACI3DL_10360 [XKQ67478.1]
  ACI3DL_11340 (fragment) [XKQ69968.1]
  ACI3DL_10340 [XKQ67474.1]
GT5
  ACI3DL_04435 (GlgA) [XKQ69257.1]
GT26
  ACI3DL_10165 [XKQ67439.1]
GT28
  ACI3DL_13855 [XKQ68118.1]
GT32
  ACI3DL_11355 [XKQ67652.1]
GT35
  ACI3DL_02960 [XKQ68984.1]
  ACI3DL_14070 [XKQ68156.1]
GT51
  ACI3DL_09870 [XKQ67386.1]
GT119
  ACI3DL_05900 [XKQ69528.1]
  ACI3DL_08680 (FtsW) [XKQ67164.1]
  ACI3DL_04870 [XKQ69341.1]
  ACI3DL_08730 [XKQ67174.1]
GT131
  ACI3DL_03450 [XKQ69073.1]
GTnc
  ACI3DL_11135 [XKQ67612.1]
CE4
  ACI3DL_10950 [XKQ67576.1]
  ACI3DL_10480 [XKQ67496.1]
  ACI3DL_08475 [XKQ67126.1]
  ACI3DL_05670 [XKQ69487.1]
CE9
  ACI3DL_01815 (NagA) [XKQ68777.1]
CEnc
  ACI3DL_07710 [XKQ69862.1]
CBM34+GH13
  ACI3DL_15060 [XKQ70000.1]
  ACI3DL_02970 [XKQ68986.1]
CBM48+GH13
  ACI3DL_02950 (PulA) [XKQ68982.1]
  ACI3DL_07780 (GlgX) [XKQ69876.1]
  ACI3DL_14805 (GlgB) [XKQ68285.1]
CBM50
  ACI3DL_15680 [XKQ68438.1]
  ACI3DL_12245 [XKQ67816.1]